Cyanoamino acid metabolism - Pelotomaculum thermopropionicum
KEGG pathway pth00460
Organism: Pelotomaculum thermopropionicum (Prokaryotes > Bacteria > Clostridia > Pelotomaculum)
The steps and any description are KEGG's general ones. This genome's genes are matched to them by orthology.
Class: Metabolism > Metabolism of other amino acids

[Reactions]
L-Asparagine => L-Aspartate. L-Asparagine + H2O <=> L-Aspartate + Ammonia (R00485, EC 3.5.1.1). Catalysed by L-asparaginase / beta-aspartyl-peptidase: PTH_1687.
Glycine <=> L-Serine. 5,10-Methylenetetrahydrofolate + Glycine + H2O <=> Tetrahydrofolate + L-Serine (R00945, EC 2.1.2.1). Catalysed by glycine hydroxymethyltransferase: GlyA (PTH_2824).
